Protein lipoylation via exogenous pathway in Monilinia fructicola

Class: Protein modification. Proteins placed by automatic annotation (unreviewed entries).

Other members. Genes: EYC84_005851 (A0A5M9JYS0)
